Organism: Pseudomonas oryzae. Proteins placed by automatic annotation (unreviewed entries).

Sub-pathway: N(2)-acetyl-L-ornithine from L-glutamate
Step 1 of 4: amino-acid N-acetyltransferase (EC 2.3.1.1). Genes: argA (SAMN05216221_3062, A0A1H1WEB8)
  L-glutamate + acetyl-CoA = N-acetyl-L-glutamate + CoA + H(+) [RHEA:24292]
Step 1 of 4: amino-acid N-acetyltransferase (EC 2.3.1.1); glutamate N-acetyltransferase (EC 2.3.1.35). Genes: argJ (SAMN05216221_0162, A0A1H1LIL5)
  L-glutamate + acetyl-CoA = N-acetyl-L-glutamate + CoA + H(+) [RHEA:24292]
  N(2)-acetyl-L-ornithine + L-glutamate = N-acetyl-L-glutamate + L-ornithine [RHEA:15349]
Step 2 of 4: acetylglutamate kinase (EC 2.7.2.8). Genes: argB (SAMN05216221_3385, A0A1H1XCG2)
  N-acetyl-L-glutamate + ATP = N-acetyl-L-glutamyl 5-phosphate + ADP [RHEA:14629]
Step 3 of 4: N-acetyl-gamma-glutamyl-phosphate reductase (EC 1.2.1.38). Genes: argC (SAMN05216221_3253, A0A1H1WYZ8)
  N-acetyl-L-glutamate 5-semialdehyde + phosphate + NADP(+) = N-acetyl-L-glutamyl 5-phosphate + NADPH + H(+) [RHEA:21588]
Step 4 of 4: acetylornithine transaminase (EC 2.6.1.11). Genes: argD (SAMN05216221_2485, A0A1H1UKQ6)
  N(2)-acetyl-L-ornithine + 2-oxoglutarate = N-acetyl-L-glutamate 5-semialdehyde + L-glutamate [RHEA:18049]

Sub-pathway: carbamoyl phosphate from bicarbonate
Step 1 of 1: carbamoyl-phosphate synthase (glutamine-hydrolyzing) (EC 6.3.5.5). Genes: carA (SAMN05216221_3999, A0A1H1YZ33)
  hydrogencarbonate + L-glutamine + 2 ATP + H2O = carbamoyl phosphate + L-glutamate + 2 ADP + phosphate + 2 H(+) [RHEA:18633]
  L-glutamine + H2O = L-glutamate + NH4(+) [RHEA:15889]
Step 1 of 1: carbamoyl-phosphate synthase (glutamine-hydrolyzing) (EC 6.3.5.5); carbamoyl-phosphate synthase (ammonia) (EC 6.3.4.16). Genes: carB (SAMN05216221_4000, A0A1H1YZG9)
  hydrogencarbonate + L-glutamine + 2 ATP + H2O = carbamoyl phosphate + L-glutamate + 2 ADP + phosphate + 2 H(+) [RHEA:18633]
  hydrogencarbonate + NH4(+) + 2 ATP = carbamoyl phosphate + 2 ADP + phosphate + 2 H(+) [RHEA:18029]

Sub-pathway: L-arginine from L-ornithine and carbamoyl phosphate
Step 2 of 3: argininosuccinate synthase (EC 6.3.4.5). Genes: argG (SAMN05216221_2314, A0A1H1U024)
  L-citrulline + L-aspartate + ATP = 2-(N(omega)-L-arginino)succinate + AMP + diphosphate + H(+) [RHEA:10932]
Step 3 of 3: argininosuccinate lyase (EC 4.3.2.1). Genes: argH (SAMN05216221_3339, A0A1H1X7V4)
  2-(N(omega)-L-arginino)succinate = fumarate + L-arginine [RHEA:24020]

Pathway: L-arginine biosynthesis (amino-acid biosynthesis) in Pseudomonas oryzae.
